Organism: Charadrius vociferus. Proteins placed by automatic annotation (unreviewed entries).

Other members. Genes: N301_07515 (A0A0A0A2T4), N301_02775 (A0A0A0A2U2), N301_12644 (A0A0A0A8H7), N301_04733 (A0A0A0A966), N301_02537 (A0A0A0ARA7), N301_05878 (A0A0A0ATU9), N301_05855 (A0A0A0B0M7)

Pathway: protein sumoylation (protein modification) in Charadrius vociferus.
